CST7: predicted functional interactions
Reactome functional interaction network. Organism: Homo sapiens.

- CST7 has a predicted functional interaction (classifier score) with CCL5 (0.92), CD2 (0.90), CD48 (0.91), CD96 (0.90), CTLA4 (0.89), CTSC (0.91), CXCR6 (0.90), GZMA (0.91), ICOS (0.92), IL2RG (0.90), LY9 (0.89), PTPRC (0.89), SLAMF1 (0.89), SLAMF6 (0.90), TRBC1 (0.91), TRBV7-9 (0.89), TRGC2 (0.89), ZAP70 (0.88).